Tyrosine metabolism in Erythrobacter nanhaisediminis CGMCC 1 7715
Subsystem of EMBL GEMs Erythrobacter nanhaisediminis CGMCC 1 7715, a genome-scale metabolic model of Erythrobacter nanhaisediminis CGMCC 1 7715. It holds 4 reactions and 2 genes.
The model file names no subsystems; reactions are grouped by the subsystem or pathway that their identifiers have in BiGG, VMH, KEGG or MetaCyc, so a group may be only a fragment of its pathway.

1. 4 Hydroxyphenylpyruvateoxygen oxidoreductase, EC 1.13.11.27
   3-(4-Hydroxyphenyl)pyruvate + O2 → CO2 + Homogentisate  (cytosol)
   Genes: WP_090479221.1

2. Homogentisateoxygen 1 2 oxidoreductase  decyclizing, EC 1.13.11.5
   O2 + Homogentisate → H+ + 4 Maleylacetoacetate  (cytosol)

3. Maleylacetoacetate isomerase, EC 5.2.1.2
   4 Maleylacetoacetate → 4 Fumarylacetoacetate  (cytosol)
   Genes: WP_090480932.1

4. Fumarylacetoacetase, EC 3.7.1.2
   H2O + 4 Fumarylacetoacetate → Acetoacetate + Fumarate + H+  (cytosol)

Genes: WP_090479221.1, WP_090480932.1